One subsystem of EMBL GEMs Chryseobacterium scophthalmum DSM 16779, a genome-scale metabolic model of Chryseobacterium scophthalmum DSM 16779: 4 reactions and 3 genes.
The model file names no subsystems; reactions are grouped by the subsystem or pathway that their identifiers have in BiGG, VMH, KEGG or MetaCyc, so a group may be only a fragment of its pathway.

1. Fatty acid  CoA ligase  hexadecanoate, EC 6.2.1.3
   ATP + CoA + Hexadecanoate (n-C16:0) -> AMP + Palmitoyl-CoA (n-C16:0CoA) + Diphosphate  (cytosol)
   Genes: WP_074229798.1 or WP_074231290.1 or WP_074231615.1

2. Fatty acid  CoA ligase  hexadecenoate
   ATP + CoA + Hexadecenoate (n-C16:1) -> AMP + Hexadecenoyl-CoA (n-C16:1CoA) + Diphosphate  (cytosol)
   Genes: WP_074229798.1 or WP_074231290.1

3. Fatty acid  CoA ligase  octadecanoate, EC 6.2.1.3
   ATP + CoA + Octadecanoate (n-C18:0) -> AMP + Diphosphate + Stearoyl-CoA (n-C18:0CoA)  (cytosol)
   Genes: WP_074229798.1

4. Fatty acid  CoA ligase  octadecenoate
   ATP + CoA + Octadecenoate (n-C18:1) -> AMP + Octadecenoyl-CoA (n-C18:1CoA) + Diphosphate  (cytosol)
   Genes: WP_074229798.1 or WP_074231290.1

Subsystem: Fatty acid activation